Pathway: Vancomycin resistance - Prosthecochloris aestuarii
KEGG pathway paa01502
Organism: Prosthecochloris aestuarii (Prokaryotes > Bacteria > Chlorobiota > Prosthecochloris)
Derived from the reference map by orthology, which does not show that the pathway is active here.
Class: Human Diseases > Drug resistance: antimicrobial

Vancomycin (VCM) is a glycopeptide antibiotic agent that inhibits the synthesis of peptidolgycan in the production of bacterial cell walls. It is active in most Gram-positive bacteria and acts by binding to the D-Ala-D-Ala C-terminus of pentapeptide, thus blocking the addition of subunits to the peptidoglycan backbone. The resistance to VCM was first described among enterococci in the late 1980s in Europe. Subsequently, vancomycin-resistant enteococci (VRE) have been observed in many countries. The genes encoding resistance are carried on plasmids that can tranfer themselves from cell to cell and on tranponsons that can jump from plamids to the chromosome. Up to now, at least six resistance operon types are characterized, namely VanA, VanB, VanC, VanD, VanE and VanG. The VanA and VanB operons are detected on plasmids or in the chromosome, whereas the rest are found in the chromosome. In addition, Streptomyces, which is non-pathogenic, non-glycopeptide-producing actinomycete, also shows high-level resistance to VCM. In Streptomyces, novel genes (vanK and vanJ) are characterized with no counterparts found in the resistance clusters of pathogenic bacteria. The expression of vancomycin resistance pathway is induced by the VanS-VanR two component system, and D-Ala-D-Lac or D-Ala-D-Ser dipsipeptides are formed in place of D-Ala-D-Ala dipeptide. Thus, VCM cannot bind to pentadepsipeptide[D-Lac] or pentadepsipeptide[D-Ser]. The D-Ala-D-Lac variation shows high levels of resistance to VCM, especially in VanA type, wheras the D-Ala-D-Ser variation shows low levels of resistance. The modified pepidoglycan can interact with cross-linking enzymes (PBPs), thus cell wall is successfully formed.

Genes:
  Paes_1480: D-alanine/D-alanine ligase [K01921; EC 6.3.2.4]
  Paes_1946: alanine racemase [K01775; EC 5.1.1.1]
  Paes_2267: UDP-N-acetylmuramoylalanyl-D-glutamyl-2,6-diaminopimelate/D-alanyl-D-alanyl ligase [K01929; EC 6.3.2.10]
  Paes_2266: phospho-N-acetylmuramoyl-pentapeptide-transferase [K01000; EC 2.7.8.13]
  Paes_2263: UDP-N-acetylglucosamine--N-acetylmuramyl-(pentapeptide) pyrophosphoryl-undecaprenol N-acetylglucosamine transferase [K02563; EC 2.4.1.227]

Related pathways:
  Peptidoglycan biosynthesis
